A KEGG organism pathway
Organism: Pongo pygmaeus (Bornean orangutan) (Eukaryotes > Animals > Mammals > Primates)
Projected from a reference pathway through KEGG orthologs, so not all of it need apply to this organism.

Interactions and regulation (reference wiring, genes placed by orthology)
  Key: -> activation, -| inhibition, => induced expression, =| repressed expression, --- binding, -+- dissociation, ..> indirect effect, -/- lost interaction, ... state change.
  FJX1 -| DCHS1/DCHS2
  DCHS1/DCHS2 --- FAT4
  CSNK1E -> FAT4 (phosphorylation)
  LIX1L -> FAT4
  LLGL2/LLGL1 -| PRKCI
  PRKCI -> RASSF4/RASSF2 (indirect effect)
  RASSF4/RASSF2 -| STK3
  STK3 -> LATS2/LATS1; MOB1A/MOB1B (phosphorylation)
  LATS2/LATS1 -| YAP1 (phosphorylation)
  ACTG1/ACTB/129006835 [ACTB_G1] -| LATS2/LATS1 (indirect effect)
  RERE --- FAT4
  FJX1 -> FAT4
  TP63 -> STK3
  MAPK10/MAPK9/MAPK8 -| LATS2/LATS1 (indirect effect)
  NF2 --- WWC1
  NF2 -> SAV1
  WWC1 -> SAV1
  the complex of YAP1 + TEAD1 group (TEAD1, TEAD4, TEAD2, TEAD3) => CCNE1/CCNE2; MYC; WWC1; FJX1; CRB1/CRB2; WNT1
  CRB1/CRB2 --- CRB1/CRB2
  AJUBA/WTIP/LIMD1 -| SAV1; LATS2/LATS1
  LLGL2/LLGL1 -| YAP1 (indirect effect)
  the complex of TSHZ1/TSHZ3/TSHZ2 + YAP1 => MYC

Genes
  WNT1 (129009393): wingless-type MMTV integration site family, member 1 [K03209]
  PPP2R1B (129008919): (RefSeq) serine/threonine-protein phosphatase 2A 65 kDa regulatory subunit A beta isoform isoform X2 [K03456]
  PPP2R1A (129019445): (RefSeq) serine/threonine-protein phosphatase 2A 65 kDa regulatory subunit A alpha isoform [K03456]
  PARD3 (129045109): (RefSeq) partitioning defective 3 homolog isoform X1 [K04237]
  PPP2R2D (129006103): (RefSeq) serine/threonine-protein phosphatase 2A 55 kDa regulatory subunit B delta isoform isoform X1 [K04354]
  PPP2R2C (129034916): (RefSeq) protein phosphatase 2, regulatory subunit B, gamma isoform X2 [K04354]
  PPP2R2B (129037387): (RefSeq) serine/threonine-protein phosphatase 2A 55 kDa regulatory subunit B beta isoform isoform X1 [K04354]
  PPP2R2A (129042456): (RefSeq) serine/threonine-protein phosphatase 2A 55 kDa regulatory subunit B alpha isoform isoform X1 [K04354]
  MYC (129042796): Myc proto-oncogene protein [K04377]
  PPP2CA (129036892): (RefSeq) serine/threonine-protein phosphatase 2A catalytic subunit alpha isoform [K04382; EC 3.1.3.16]
  PPP2CB (129042223): (RefSeq) serine/threonine-protein phosphatase 2A catalytic subunit beta isoform isoform X1 [K04382; EC 3.1.3.16]
  STK3 (129043188): serine/threonine kinase 3 [K04412]
  MAPK10 (129035125): (RefSeq) mitogen-activated protein kinase 10 isoform X1 [K04440; EC 2.7.11.24]
  MAPK9 (129036749): (RefSeq) mitogen-activated protein kinase 9 isoform X1 [K04440; EC 2.7.11.24]
  MAPK8 (129045142): (RefSeq) mitogen-activated protein kinase 8 isoform X1 [K04440; EC 2.7.11.24]
  SMAD1 (129035256): mothers against decapentaplegic homolog 1 [K04676]
  RERE (129008533): arginine-glutamic acid dipeptide repeats protein [K05628]
  129006835: actin beta/gamma 1 [K05692]
  ACTG1 (129018371): actin beta/gamma 1 [K05692]
  ACTB (129041019): actin beta/gamma 1 [K05692]
  PRKCI (129033448): (RefSeq) protein kinase C iota type isoform X2 [K06069; EC 2.7.11.13]
  PALS1 (129012689): MAGUK p55 subfamily member 5 [K06091]
  PARD6A (129015636): partitioning defective protein 6 [K06093]
  PARD6G (129018829): partitioning defective protein 6 [K06093]
  PARD6B (129021387): partitioning defective protein 6 [K06093]
  LLGL2 (129017184): lethal(2) giant larvae protein [K06094]
  LLGL1 (129018038): lethal(2) giant larvae protein [K06094]
  MPDZ (129043857): multiple PDZ domain protein [K06095]
  CCNE1 (129020992): (RefSeq) G1/S-specific cyclin-E1 isoform X1 [K06626]
  CCNE2 (129042533): (RefSeq) G1/S-specific cyclin-E2 isoform X1 [K06626]
  YWHAE (129018249): (RefSeq) 14-3-3 protein epsilon isoform X1 [K06630]
  MOB1A (129026454): MOB kinase activator 1 [K06685]
  MOB1B (129035333): MOB kinase activator 1 [K06685]
  LATS2 (129011891): (RefSeq) serine/threonine-protein kinase LATS2 isoform X1 [K08791; EC 2.7.11.1]
  LATS1 (129038678): (RefSeq) serine/threonine-protein kinase LATS1 isoform X1 [K08791; EC 2.7.11.1]
  CSNK1E (129023076): (RefSeq) casein kinase I isoform X2 [K08960; EC 2.7.11.1]
  TSHZ1 (129018968): teashirt [K09236]
  TSHZ3 (129020750): teashirt [K09236]
  TSHZ2 (129022145): teashirt [K09236]
  TEAD1 (129007515): transcriptional enhancer factor [K09448]
  TEAD4 (129009993): transcriptional enhancer factor [K09448]
  TEAD2 (129021201): transcriptional enhancer factor [K09448]
  TEAD3 (129039026): transcriptional enhancer factor [K09448]
  RASSF4 (129006038): Ras association domain-containing protein 2/4 [K09851]
  RASSF2 (129021907): Ras association domain-containing protein 2/4 [K09851]
  TP63 (129033734): tumor protein p63 [K10149]
  DLG1 (129032723): disks large protein 1 [K12076]
  SCRIB (129042198): protein scribble [K16175]
  YWHAB (129021758): (RefSeq) 14-3-3 protein beta\/alpha [K16197]
  129023966: 14-3-3 protein zeta\/delta-like [K16197]
  YWHAQ (129029556): (RefSeq) 14-3-3 protein theta [K16197]
  YWHAZ (129043098): (RefSeq) 14-3-3 protein zeta\/delta isoform X1 [K16197]
  129043442: 14-3-3 protein zeta\/delta-like [K16197]
  DCHS1 (129007869): protocadherin-16/23 [K16507]
  DCHS2 (129035327): protocadherin-16/23 [K16507]
  FAT4 (129035469): protocadherin Fat 4 [K16669]
  LIX1L (129015332): LIX1-like protein [K16673]
  FJX1 (129008834): four-jointed box protein 1 [K16674]
  ZDHHC14 (129039483): (RefSeq) palmitoyltransferase ZDHHC14 isoform X1 [K16675; EC 2.3.1.225]
  ZDHHC18 (129042714): (RefSeq) palmitoyltransferase ZDHHC18 isoform X1 [K16675; EC 2.3.1.225]
  LPP (129032374): lipoma-prefererred partner [K16676]
  CRB1 (129014604): protein crumbs [K16681]
  CRB2 (129044014): protein crumbs [K16681]
  AJUBA (129012797): LIM domain-containing protein [K16682]
  WTIP (129019724): LIM domain-containing protein [K16682]
  LIMD1 (129032710): LIM domain-containing protein [K16682]
  NF2 (129023488): merlin [K16684]
  WWC1 (129037070): protein KIBRA [K16685]
  SAV1 (129012198): scaffold protein salvador [K16686]
  YAP1 (129007344): transcriptional coactivator YAP1 [K16687]
  DLG5 (129006188): discs large protein 5 [K24050]

This pathway is Hippo signaling pathway - fly - Pongo pygmaeus (Bornean orangutan).
KEGG pathway ppyg04391
Class: Environmental Information Processing > Signal transduction
